EMBL GEMs Anaerocolumna xylanovorans DSM 12503: Pentose phosphate pathway
Organism: Anaerocolumna xylanovorans DSM 12503
10 reactions and 16 genes.
The model file names no subsystems; reactions are grouped by the subsystem or pathway that their identifiers have in BiGG, VMH, KEGG or MetaCyc, so a group may be only a fragment of its pathway.

1. 6-phosphogluconate dehydratase, EC 4.2.1.12
   6-Phospho-D-gluconate -> 2-Dehydro-3-deoxy-D-gluconate 6-phosphate + H2O  (cytosol)
   Genes: WP_073586829.1

2. 2-dehydro-3-deoxy-phosphogluconate aldolase, EC 4.1.2.55
   2-Dehydro-3-deoxy-D-gluconate 6-phosphate -> Glyceraldehyde 3-phosphate + Pyruvate  (cytosol)
   Genes: WP_073589664.1 or WP_073590914.1

3. Transaldolase, EC 2.2.1.2
   Glyceraldehyde 3-phosphate + Sedoheptulose 7-phosphate <-> D-Erythrose 4-phosphate + D-Fructose 6-phosphate  (cytosol)
   Genes: WP_073591333.1

4. Sedoheptulose 1,7-bisphosphate D-glyceraldehyde-3-phosphate-lyase, EC 4.1.2.13
   Sedoheptulose 1,7-bisphosphate <-> Dihydroxyacetone phosphate + D-Erythrose 4-phosphate  (cytosol)
   Genes: WP_073590700.1

5. Transketolase, EC 2.2.1.1
   D-Erythrose 4-phosphate + D-Xylulose 5-phosphate <-> D-Fructose 6-phosphate + Glyceraldehyde 3-phosphate  (cytosol)
   Genes: WP_073591334.1 or (WP_073591118.1 and WP_073591119.1)

6. Transketolase, EC 2.2.1.1
   Alpha-D-Ribose 5-phosphate + D-Xylulose 5-phosphate <-> Glyceraldehyde 3-phosphate + Sedoheptulose 7-phosphate  (cytosol)
   Genes: WP_073591334.1 or (WP_073591118.1 and WP_073591119.1)

7. Phosphofructokinase (s7p), EC 2.7.1.11
   ATP + Sedoheptulose 7-phosphate -> ADP + H+ + Sedoheptulose 1,7-bisphosphate  (cytosol)
   Genes: WP_073588743.1 or WP_073590570.1 or WP_073590656.1

8. Glucose 6 phosphate isomerase, EC 5.3.1.9
   D-Glucose 6-phosphate <-> Beta D glucose 6 phosphate  (cytosol)
   Genes: WP_073590948.1

9. Ribose-5-phosphate isomerase, EC 5.3.1.6
   Alpha-D-Ribose 5-phosphate <-> D-Ribulose 5-phosphate  (cytosol)
   Genes: WP_073588981.1 or WP_073591113.1

10. Ribulose 5-phosphate 3-epimerase, EC 5.1.3.1
   D-Ribulose 5-phosphate <-> D-Xylulose 5-phosphate  (cytosol)
   Genes: WP_073589408.1 or WP_073589981.1